RNA processing > pre-RNA group-I/-II intron splicing > PORR-type RNA splicing factor activities > plastidial PORR-type RNA splicing factor activities > RNA splicing factor *(LEFKO)
Solanum tuberosum, MapMan bin assignment (Mercator4 v7, UniTato)

Identifier: 15.2.2.1.2
Parent bin: RNA processing > pre-RNA group-I/-II intron splicing > PORR-type RNA splicing factor activities > plastidial PORR-type RNA splicing factor activities

Genes assigned to this bin (1):
- Soltu.DM.10G010380
